Hexose metabolism in Limnobaculum parvum

Class: Carbohydrate metabolism. Proteins placed by automatic annotation (unreviewed entries).

Member: aldose 1-epimerase (EC 5.1.3.3). Genes: galM (HYN51_03115, A0A2Y9TW22)
  alpha-D-glucose = beta-D-glucose [RHEA:10264]
